Protein pupylation in Micromonospora narathiwatensis

Class: Protein modification. Proteins placed by automatic annotation (unreviewed entries).

Other members. Genes: pafA (GA0070621_1371, A0A1A8ZDK5)
